Molybdopterin biosynthesis in Mycobacterium nonchromogenicum

Class: Cofactor biosynthesis. Proteins placed by automatic annotation (unreviewed entries).

Member: molybdopterin molybdotransferase (EC 2.10.1.1). Genes: AWC18_06135 (A0A1X1ZHU1), AWC18_00650 (A0A1X1ZLE8)
  adenylyl-molybdopterin + molybdate = Mo-molybdopterin + AMP + H(+) [RHEA:35047]
Member: GTP 3',8-cyclase (EC 4.1.99.22). Genes: moaA (AWC18_06650, A0A1X1ZH63)
  GTP + AH2 + S-adenosyl-L-methionine = (8S)-3',8-cyclo-7,8-dihydroguanosine 5'-triphosphate + 5'-deoxyadenosine + L-methionine + A + H(+) [RHEA:49576]
Member: cyclic pyranopterin monophosphate synthase (EC 4.6.1.17). Genes: moaC (AWC18_06670, A0A1X1ZGF0)
  (8S)-3',8-cyclo-7,8-dihydroguanosine 5'-triphosphate = cyclic pyranopterin phosphate + diphosphate [RHEA:49580]
